# Cell cycle organisation > mitosis and meiosis > chromosome segregation > centromere assembly and maintenance > centromere maintenance factor (GIP)

Organism: Salvia bowleyana
Source: MapMan bin assignment (PLAZA 5.0)

Genes assigned to this bin (1):
- SalBow6G5026

Identifier: 13.3.2.2.2
Parent bin: Cell cycle organisation > mitosis and meiosis > chromosome segregation > centromere assembly and maintenance
